Circadian rhythm - fly - Hylobates moloch (silvery gibbon)
KEGG pathway hmh04711
Organism: Hylobates moloch (silvery gibbon) (Eukaryotes > Animals > Mammals > Primates)
The steps and any description are KEGG's general ones. This genome's genes are matched to them by orthology.
Class: Organismal Systems > Environmental adaptation

## Interactions and regulation (reference wiring, genes placed by orthology)
CSNK1E phosphorylates PER2.
PER2 activates the complex of CSNK1E + PER2.
The complex of CSNK1E + PER2 changes state to the complex of CSNK1E + PER2.
The complex of CSNK1E + PER2 changes state to the complex of CSNK1E + PER2.
The complex of CSNK1E + PER2 inhibits the complex of BMAL1 + CLOCK.
The complex of BMAL1 + CLOCK induces expression of PER2 and HLF.
HLF induces expression of CLOCK and BMAL1.
The complex of LSM12 + ATXN2L/ATXN2 indirectly activates PER2.

## Genes
CLOCK (116467567): circadian locomoter output cycles protein kaput isoform X2 [K02223; EC 2.3.1.48]
BMAL1 (116476496): basic helix-loop-helix ARNT-like protein 1 isoform X1 [K02296]
PER2 (116809367): period circadian protein homolog 2 isoform X1 [K02633]
GSK3B (116466895): glycogen synthase kinase-3 beta isoform X1 [K03083; EC 2.7.11.26]
CSNK1E (116459388): casein kinase I isoform X1 [K08960; EC 2.7.11.1]
HLF (116474374): hepatic leukemia factor [K09057]
ATXN2L (116470183): ataxin-2-like protein isoform X1 [K23625]
ATXN2 (116477917): ataxin-2 isoform X1 [K23625]
LSM12 (116474928): protein LSM12 [K23643]
